Purine nucleoside salvage in Anoxybacillus suryakundensis

Class: Purine metabolism. Proteins placed by automatic annotation (unreviewed entries).

Member: purine-nucleoside phosphorylase (EC 2.4.2.1). Genes: Ga0061060_104188 (A0A0K6GLJ2)
  a purine 2'-deoxy-D-ribonucleoside + phosphate = a purine nucleobase + 2-deoxy-alpha-D-ribose 1-phosphate [RHEA:36431]
